Reactions with no subsystem in Sedimenticola thiotaurini SIP G1
Subsystem of EMBL GEMs Sedimenticola thiotaurini SIP G1, a genome-scale metabolic model of Sedimenticola thiotaurini SIP G1. It holds 20 reactions and 13 genes.

1. Alcohol dehydrogenase (propanol), EC 1.1.1.202
   Nicotinamide adenine dinucleotide + 1-Propanol <-> H+ + Nicotinamide adenine dinucleotide - reduced + Propanal  (cytosol)
   Genes: WP_046858439.1

2. Acetaldehyde:ferredoxin oxidoreductase
   Acetaldehyde + H2O + Ferredoxin (oxidized form 4:2) -> Acetate + 3 H+ + Ferredoxin (reduced form 4:2)  (cytosol)
   Genes: WP_046858998.1

3. Pyruvate synthase
   Coenzyme A + Pyruvate + Ferredoxin (oxidized form 4:2) <-> Acetyl-CoA + CO2 + H+ + Ferredoxin (reduced form 4:2)  (cytosol)
   Genes: WP_046858410.1

4. Hydroxymethylglutaryl CoA synthase (ir), EC 2.3.3.10
   Acetoacetyl-CoA + Acetyl-CoA + H2O -> Coenzyme A + H+ + Hydroxymethylglutaryl CoA  (cytosol)

5. Arsenate reductase (thioredoxin), EC 1.20.4.4
   Arsenate + Reduced thioredoxin -> Arsenite + H2O + Oxidized thioredoxin  (cytosol)
   Genes: WP_052761241.1

6. 4 carboxymuconolactone decarboxylase, EC 4.1.1.44
   4-Carboxymuconolactone -> CO2 + H+ + 5-Oxo-4,5-dihydrofuran-2-acetate  (cytosol)
   Genes: WP_082117276.1

7. CYSS2, EC 2.5.1.47
   O-Acetyl-L-serine + Thiosulfate -> Acetate + S-Sulfo-L-cysteine  (cytosol)
   Genes: WP_046858586.1

8. SCYSSL
   2 Reduced glutathione + S-Sulfo-L-cysteine <-> L-Cysteine + Oxidized glutathione + H+ + Sulfite  (cytosol)

9. Biomass reaction
   0.000215957 10-Formyltetrahydrofolate + 0.497466 L-Alanine + 0.000215957 S-Adenosyl-L-methionine + 0.286451 L-Arginine + 0.233442 L-Asparagine + 0.233442 L-Aspartate + 52.4155 ATP + 0.00504062 Calcium + 0.00504062 Chloride + 0.000557809 Coenzyme A + 9.68419e-05 Co2+ + 0.129292 CTP + 0.000686609 Cu2+ + 0.0886878 L-Cysteine + 0.0253397 DATP + 0.0261638 DCTP + 0.0261638 DGTP + 0.0253397 DTTP + 0.000215957 Flavin adenine dinucleotide oxidized + 0.00650293 Fe2+ + 0.00756142 Fe3+ + 0.254849 L-Glutamine + 0.254849 L-Glutamate + 0.59329 Glycine + 0.208303 GTP + 47.0666 H2O + 0.0917461 L-Histidine + 0.281354 L-Isoleucine + 0.189029 Potassium + 0.436303 L-Leucine + 0.332324 L-Lysine + 0.148832 L-Methionine + 0.00840103 Magnesium + 0.000215957 5,10-Methylenetetrahydrofolate + 0.000669178 Mn2+ + 9.68419e-05 Menaquinol 8 + 0.00177318 Nicotinamide adenine dinucleotide + 0.000432883 Nicotinamide adenine dinucleotide phosphate + 0.179414 L-Phenylalanine + 0.214074 L-Proline + 0.000215957 Pyridoxal 5'-phosphate + 0.000215957 Riboflavin + 0.208977 L-Serine + 0.004201 Sulfate + 0.000215957 5,6,7,8-Tetrahydrofolate + 0.000215957 Thiamine diphosphate + 0.245675 L-Threonine + 0.0550478 L-Tryptophan + 0.133541 L-Tyrosine + 0.0968419 Undecaprenyl-diphospho-N-acetylmuramoyl-(N-acetylglucosamine)-L-ala-D-glu-meso-2,6-diaminopimeloyl-D-ala-D-ala + 0.139553 UTP + 0.409798 L-Valine + 0.000330231 Zinc -> 52.2462 ADP + 52.2462 H+ + 52.242 Phosphate + 0.749462 Diphosphate  (cytosol)

10. 3 hydroxyacyl CoA dehydratase  3 hydroxydodecanoyl CoA
   (S)-3-Hydroxydodecanoyl-CoA <-> H2O + Trans Dodec 2 enoyl CoA  (cytosol)
   Genes: WP_046858265.1

11. Glutaredoxin reductase, EC 1.8.4.2
   Glutaredoxin (oxidized) + 2 Reduced glutathione -> Glutaredoxin (reduced) + Oxidized glutathione  (cytosol)
   Genes: WP_029132076.1 or WP_046860742.1

12. 3 hydroxyacyl CoA dehydrogenase  acetoacetyl CoA
   Acetoacetyl-CoA + H+ + Nicotinamide adenine dinucleotide - reduced <-> Nicotinamide adenine dinucleotide + S 3 Hydroxybutyryl CoA  (cytosol)
   Genes: WP_046858273.1 or WP_046858342.1

13. 3 hydroxyacyl CoA dehydratase  3 hydroxybutanoyl CoA
   S 3 Hydroxybutyryl CoA <-> Crotonoyl-CoA + H2O  (cytosol)
   Genes: WP_046858265.1

14. 3-ketoacyl-CoA thiolase, EC 2.3.1.9
   3-Oxohexanoyl-CoA + Coenzyme A -> Acetyl-CoA + Butanoyl-CoA  (cytosol)
   Genes: WP_046858272.1 or WP_046858346.1

15. 3-ketoacyl-CoA thiolase, EC 2.3.1.9
   3-Oxooctanoyl-CoA + Coenzyme A -> Acetyl-CoA + Hexanoyl-CoA (n-C6:0CoA)  (cytosol)
   Genes: WP_046858272.1

16. 3-ketoacyl-CoA thiolase, EC 2.3.1.9
   3-Oxodecanoyl-CoA + Coenzyme A -> Acetyl-CoA + Octanoyl-CoA (n-C8:0CoA)  (cytosol)
   Genes: WP_046858272.1

17. 3-ketoacyl-CoA thiolase, EC 2.3.1.9
   3-Oxododecanoyl-CoA + Coenzyme A -> Acetyl-CoA + Decanoyl-CoA (n-C10:0CoA)  (cytosol)
   Genes: WP_046858272.1

18. 3-ketoacyl-CoA thiolase, EC 2.3.1.9
   3-Oxotetradecanoyl-CoA + Coenzyme A -> Acetyl-CoA + Dodecanoyl-CoA (n-C12:0CoA)  (cytosol)
   Genes: WP_046858272.1

19. 3-ketoacyl-CoA thiolase, EC 2.3.1.9
   3-Oxohexadecanoyl-CoA + Coenzyme A -> Acetyl-CoA + Tetradecanoyl-CoA (n-C14:0CoA)  (cytosol)
   Genes: WP_046858272.1

20. Succinyldiaminopimelate transaminase, EC 2.6.1.17
   L-Glutamate + N-Succinyl-2-L-amino-6-oxoheptanedioate -> 2-Oxoglutarate + N-Succinyl-LL-2,6-diaminoheptanedioate  (cytosol)

Genes: WP_046858439.1, WP_046858998.1, WP_052761241.1, WP_082117276.1, WP_046858586.1, WP_046858265.1, WP_029132076.1, WP_046860742.1, WP_046858273.1, WP_046858342.1, WP_046858272.1, WP_046858346.1, WP_046858410.1